Organism: Desulfoglaeba alkanexedens ALDC. Proteins placed by automatic annotation (unreviewed entries).

Sub-pathway: AMP from IMP
Step 1 of 2: adenylosuccinate synthase (EC 6.3.4.4). Genes: purA (FDQ92_05940, A0A4P8L4Q9)
  IMP + L-aspartate + GTP = N(6)-(1,2-dicarboxyethyl)-AMP + GDP + phosphate + 2 H(+) [RHEA:15753]
Step 2 of 2: adenylosuccinate lyase (EC 4.3.2.2). Genes: FDQ92_09610 (A0A4P8L6J9)
  N(6)-(1,2-dicarboxyethyl)-AMP = fumarate + AMP [RHEA:16853]
  (2S)-2-[5-amino-1-(5-phospho-beta-D-ribosyl)imidazole-4-carboxamido]succinate = 5-amino-1-(5-phospho-beta-D-ribosyl)imidazole-4-carboxamide + fumarate [RHEA:23920]

Pathway: AMP biosynthesis via de novo pathway (purine metabolism) in Desulfoglaeba alkanexedens ALDC.
